IMP biosynthesis via de novo pathway in Plesiocystis pacifica SIR-1

Class: Purine metabolism. Proteins placed by automatic annotation (unreviewed entries).

Sub-pathway: IMP from 5-formamido-1-(5-phospho-D-ribosyl)imidazole-4-carboxamide
Step 1 of 1: IMP cyclohydrolase (EC 3.5.4.10); phosphoribosylaminoimidazolecarboxamide formyltransferase (EC 2.1.2.3). Genes: purH (PPSIR1_12493, A6G003)
  IMP + H2O = 5-formamido-1-(5-phospho-D-ribosyl)imidazole-4-carboxamide [RHEA:18445]
  (6R)-10-formyltetrahydrofolate + 5-amino-1-(5-phospho-beta-D-ribosyl)imidazole-4-carboxamide = 5-formamido-1-(5-phospho-D-ribosyl)imidazole-4-carboxamide + (6S)-5,6,7,8-tetrahydrofolate [RHEA:22192]

Sub-pathway: N(1)-(5-phospho-D-ribosyl)glycinamide from 5-phospho-alpha-D-ribose 1-diphosphate
Step 1 of 2: amidophosphoribosyltransferase (EC 2.4.2.14). Genes: purF (PPSIR1_10080, A6GJB6)
  5-phospho-beta-D-ribosylamine + L-glutamate + diphosphate = 5-phospho-alpha-D-ribose 1-diphosphate + L-glutamine + H2O [RHEA:14905]
Step 2 of 2: phosphoribosylamine--glycine ligase (EC 6.3.4.13). Genes: purD (PPSIR1_12488, A6G002)
  5-phospho-beta-D-ribosylamine + glycine + ATP = N(1)-(5-phospho-beta-D-ribosyl)glycinamide + ADP + phosphate + H(+) [RHEA:17453]

Sub-pathway: N(2)-formyl-N(1)-(5-phospho-D-ribosyl)glycinamide from N(1)-(5-phospho-D-ribosyl)glycinamide (10-formyl THF route)
Step 1 of 1: phosphoribosylglycinamide formyltransferase 1 (EC 2.1.2.2). Genes: purN (PPSIR1_12148, A6G5V9)
  N(1)-(5-phospho-beta-D-ribosyl)glycinamide + (6R)-10-formyltetrahydrofolate = N(2)-formyl-N(1)-(5-phospho-beta-D-ribosyl)glycinamide + (6S)-5,6,7,8-tetrahydrofolate + H(+) [RHEA:15053]

Sub-pathway: 5-amino-1-(5-phospho-D-ribosyl)imidazole from N(2)-formyl-N(1)-(5-phospho-D-ribosyl)glycinamide
Step 1 of 2: phosphoribosylformylglycinamidine synthase (EC 6.3.5.3). Genes: purL (PPSIR1_16555, A6G366)
  N(2)-formyl-N(1)-(5-phospho-beta-D-ribosyl)glycinamide + L-glutamine + ATP + H2O = 2-formamido-N(1)-(5-O-phospho-beta-D-ribosyl)acetamidine + L-glutamate + ADP + phosphate + H(+) [RHEA:17129]
Step 2 of 2: phosphoribosylformylglycinamidine cyclo-ligase (EC 6.3.3.1). Genes: purM (PPSIR1_10905, A6G515)
  2-formamido-N(1)-(5-O-phospho-beta-D-ribosyl)acetamidine + ATP = 5-amino-1-(5-phospho-beta-D-ribosyl)imidazole + ADP + phosphate + H(+) [RHEA:23032]

Sub-pathway: 5-amino-1-(5-phospho-D-ribosyl)imidazole-4-carboxylate from 5-amino-1-(5-phospho-D-ribosyl)imidazole (N5-CAIR route)
Step 1 of 2: 5-(carboxyamino)imidazole ribonucleotide synthase (EC 6.3.4.18). Genes: purK (PPSIR1_08262, A6GE27)
  5-amino-1-(5-phospho-beta-D-ribosyl)imidazole + hydrogencarbonate + ATP = 5-carboxyamino-1-(5-phospho-D-ribosyl)imidazole + ADP + phosphate + 2 H(+) [RHEA:19317]
Step 2 of 2: 5-(carboxyamino)imidazole ribonucleotide mutase (EC 5.4.99.18). Genes: purE (PPSIR1_08267, A6GE28)
  5-carboxyamino-1-(5-phospho-D-ribosyl)imidazole + H(+) = 5-amino-1-(5-phospho-D-ribosyl)imidazole-4-carboxylate [RHEA:13193]

Sub-pathway: 5-amino-1-(5-phospho-D-ribosyl)imidazole-4-carboxamide from 5-amino-1-(5-phospho-D-ribosyl)imidazole-4-carboxylate
Step 1 of 2: phosphoribosylaminoimidazolesuccinocarboxamide synthase (EC 6.3.2.6). Genes: purC (PPSIR1_10075, A6GJB5)
  5-amino-1-(5-phospho-D-ribosyl)imidazole-4-carboxylate + L-aspartate + ATP = (2S)-2-[5-amino-1-(5-phospho-beta-D-ribosyl)imidazole-4-carboxamido]succinate + ADP + phosphate + 2 H(+) [RHEA:22628]
Step 2 of 2: adenylosuccinate lyase (EC 4.3.2.2). Genes: PPSIR1_03948 (A6G4E8)
  (2S)-2-[5-amino-1-(5-phospho-beta-D-ribosyl)imidazole-4-carboxamido]succinate = 5-amino-1-(5-phospho-beta-D-ribosyl)imidazole-4-carboxamide + fumarate [RHEA:23920]
  N(6)-(1,2-dicarboxyethyl)-AMP = fumarate + AMP [RHEA:16853]
